Phosphatidylcholine biosynthesis in Corynespora cassiicola Philippines

Class: Phospholipid metabolism. Proteins placed by automatic annotation (unreviewed entries).

Member: phosphatidylethanolamine N-methyltransferase (EC 2.1.1.17). Genes: BS50DRAFT_578106 (A0A2T2NA06)
  a 1,2-diacyl-sn-glycero-3-phosphoethanolamine + S-adenosyl-L-methionine = a 1,2-diacyl-sn-glycero-3-phospho-N-methylethanolamine + S-adenosyl-L-homocysteine + H(+) [RHEA:11164]
Member: phosphatidyl-N-methylethanolamine N-methyltransferase (EC 2.1.1.71). Genes: BS50DRAFT_672058 (A0A2T2P693)
  a 1,2-diacyl-sn-glycero-3-phospho-N,N-dimethylethanolamine + S-adenosyl-L-methionine = a 1,2-diacyl-sn-glycero-3-phosphocholine + S-adenosyl-L-homocysteine + H(+) [RHEA:32739]
  a 1,2-diacyl-sn-glycero-3-phospho-N-methylethanolamine + S-adenosyl-L-methionine = a 1,2-diacyl-sn-glycero-3-phospho-N,N-dimethylethanolamine + S-adenosyl-L-homocysteine + H(+) [RHEA:32735]
